Tetrahydrofolate biosynthesis in Microbacterium testaceum

Class: Cofactor biosynthesis. Proteins placed by automatic annotation (unreviewed entries).

Sub-pathway: 2-amino-4-hydroxy-6-hydroxymethyl-7,8-dihydropteridine diphosphate from 7,8-dihydroneopterin triphosphate
Step 3 of 4: dihydroneopterin aldolase (EC 4.1.2.25). Genes: folB (DC432_07565, A0A2T7WL79), folB (MTE01_14130, A0A4Y3QLR9)
  7,8-dihydroneopterin = 6-hydroxymethyl-7,8-dihydropterin + glycolaldehyde [RHEA:10540]
Step 4 of 4: 2-amino-4-hydroxy-6-hydroxymethyldihydropteridine diphosphokinase (EC 2.7.6.3). Genes: folK (DC432_07560, A0A2T7WJU2), MTE01_14140 (A0A4Y3QKK4)
  6-hydroxymethyl-7,8-dihydropterin + ATP = (7,8-dihydropterin-6-yl)methyl diphosphate + AMP + H(+) [RHEA:11412]

Sub-pathway: 7,8-dihydrofolate from 2-amino-4-hydroxy-6-hydroxymethyl-7,8-dihydropteridine diphosphate and 4-aminobenzoate
Step 1 of 2: dihydropteroate synthase (EC 2.5.1.15). Genes: folP (DC432_07570, A0A2T7WJV4), folP (MTE01_14120, A0A4Y3QKN2)
  (7,8-dihydropterin-6-yl)methyl diphosphate + 4-aminobenzoate = 7,8-dihydropteroate + diphosphate [RHEA:19949]

Sub-pathway: 5,6,7,8-tetrahydrofolate from 7,8-dihydrofolate
Step 1 of 1: dihydrofolate reductase (EC 1.5.1.3). Genes: DC432_01835 (A0A2T7WYC4), MTE01_06060 (A0A4Y3QHM1)
  (6S)-5,6,7,8-tetrahydrofolate + NADP(+) = 7,8-dihydrofolate + NADPH + H(+) [RHEA:15009]
